DNA replication in Colletotrichum chlorophyti

Class: Genetic information processing. Proteins placed by automatic annotation (unreviewed entries).

Member: ribonucleoside-diphosphate reductase (EC 1.17.4.1). Genes: CCHL11_01630 (A0A1Q8RY77)
  a 2'-deoxyribonucleoside 5'-diphosphate + [thioredoxin]-disulfide + H2O = a ribonucleoside 5'-diphosphate + [thioredoxin]-dithiol [RHEA:23252]
